Acetoin degradation in Jatrophihabitans endophyticus

Class: Ketone degradation. Proteins placed by automatic annotation (unreviewed entries).

Other members. Genes: SAMN05443575_3809 (A0A1M5ST04)
